Menaquinone biosynthesis in Arthrobacter psychrochitiniphilus

Class: Quinol/quinone metabolism. Proteins placed by automatic annotation (unreviewed entries).

Sub-pathway: menaquinol from 1,4-dihydroxy-2-naphthoate
Step 1 of 2: 1,4-dihydroxy-2-naphthoate polyprenyltransferase (EC 2.5.1.74). Genes: menA (CVS29_05610, A0A2V3DSF6)
  an all-trans-polyprenyl diphosphate + 1,4-dihydroxy-2-naphthoate + H(+) = a 2-demethylmenaquinol + CO2 + diphosphate [RHEA:26478]
Step 2 of 2: demethylmenaquinone methyltransferase (EC 2.1.1.163). Genes: menG (CVS29_05905, A0A2V3DTG7), menG (CVS29_04740, A0A2V3DU08)
  a 2-demethylmenaquinol + S-adenosyl-L-methionine = a menaquinol + S-adenosyl-L-homocysteine + H(+) [RHEA:42640]

Not placed at a step:
Member: o-succinylbenzoate synthase (EC 4.2.1.113). Genes: menC (CVS29_05875, A0A2V3DSP3)
  (1R,6R)-6-hydroxy-2-succinyl-cyclohexa-2,4-diene-1-carboxylate = 2-succinylbenzoate + H2O [RHEA:10196]
Member: 2-succinyl-5-enolpyruvyl-6-hydroxy-3-cyclohexene-1-carboxylic-acid synthase (EC 2.2.1.9). Genes: menD (CVS29_05880, A0A2V3DUQ3)
  isochorismate + 2-oxoglutarate + H(+) = 5-enolpyruvoyl-6-hydroxy-2-succinyl-cyclohex-3-ene-1-carboxylate + CO2 [RHEA:25593]
Member: 1,4-dihydroxy-2-naphthoyl-CoA synthase (EC 4.1.3.36). Genes: menB (CVS29_05620, A0A2V3DUW3)
  2-succinylbenzoyl-CoA + H(+) = 1,4-dihydroxy-2-naphthoyl-CoA + H2O [RHEA:26562]
